Reactions with no subsystem in Chondrus crispus (part 1 of 4)
Subsystem of ccrgem Chondrus 1.3, a genome-scale metabolic model of Chondrus crispus. It holds 674 reactions and 1170 genes.

1. L-O-Phosphoserine phosphohydrolase (PSERPHOSPHA-RXN)
   H2O + L(or D)-O-phosphoserine + H+ => phosphate + serine  (cytosol)
   Genes: (CHC_T00005163001_1) or (CHC_T00006166001_1) or (CHC_T00007222001_1)

2. alpha-galactosidase (RXN-12088)
   H2O + an α-D-galactoside => α-D-galactose + a non galactosylated galactose acceptor  (cytosol)
   Genes: (CHC_T00008413001) or (CHC_T00008413001_1) or (CHC_T00008780001_1)

3. ribonuclease E (RXN0-6522)
   2 H2O + a 9S rRNA => a 5S rRNA + 2 an rRNA fragment  (cytosol)
   Genes: rne

4. tRNA(Ile)-lysidine synthase (RXN-1961)
   a cytidine34 in tRNAIle2 + L-lysine + ATP => a lysidine34 in tRNAIle2 + 2 H+ + diphosphate + AMP  (cytosol)
   Genes: tilS

5. RXN-701
   NADPH + 3'-phosphoadenylyl-sulfate <=> sulfite + adenosine 3',5'-bisphosphate + H+ + NADP+  (cytosol)

6. Glycolipid sulfotransferase (RXN-17203)
   3'-phosphoadenylyl-sulfate + a 1-O-alkyl-2-O-acyl-3-O-β-D-galactosyl-sn-glycerol <=> adenosine 3',5'-bisphosphate + H+ + a seminolipid  (cytosol)
   Genes: (CHC_T00008551001) or (CHC_T00009336001) or (CHC_T00008762001)

7. 3'(2'),5'-bisphosphate nucleotidase, SAL3 (325-BISPHOSPHATE-NUCLEOTIDASE-RXN)
   H2O + adenosine 3',5'-bisphosphate => phosphate + AMP  (cytosol)
   Genes: (CHC_T00008808001_1) or (CHC_T00008454001_1) or (CHC_T00008597001) or (CHC_T00008808001)

8. cytochrome c heme-lyase (HOLOCYTOCHROME-C-SYNTHASE-RXN)
   a c-type cytochrome <=> an apo-[c-type cytochrome] + heme c  (cytosol)
   Genes: CHC_T00002615001_1

9. putative DNA helicase (RXN-11135)
   ATP + a double-helix DNA + H2O <=> phosphate + an unwound double-stranded DNA + ADP + H+  (cytosol)
   Genes: (CHC_T00003277001_1) or (CHC_T00005746001_1) or (CHC_T00007327001_1) or (CHC_T00010267001_1) or (CHC_T00009451001_1) or (CHC_T00004316001_1) or (CHC_T00007861001_1) or (CHC_T00010224001_1) or (CHC_T00010085001)

10. UTP diphosphohydrolase (RXN-12196)
   UTP + H2O => phosphate + H+ + UDP  (cytosol)
   Genes: (CHC_T00006198001_1) or (CHC_T00000060001_1) or (CHC_T00007176001_1) or (CHC_T00010157001_1) or (CHC_T00004941001_1) or (CHC_T00005746001_1) or (CHC_T00001236001_1)

11. perillyl aldehyde dehydrogenase (RXN-14280)
   NAD+ + H2O + perillyl aldehyde <=> NADH + 2 H+ + perillate  (cytosol)
   Genes: (CHC_T00008341001_1) or (CHC_T00008575001_1) or (CHC_T00008341001)

12. 3.2.1.23-RXN
   H2O + a β-D-galactoside => a non galactosylated galactose acceptor + Galactose  (cytosol)
   Genes: (CHC_T00008905001_1) or (CHC_T00008606001_1)

13. D-galactose oxidase (RXN-13740)
   Galactose + oxygen => D-galactono-1,5-lactone + hydrogen peroxide  (cytosol)
   Genes: CHC_T00009130001

14. RXN-7838 (RXN-17475)
   a (3R)-3-hydroxyacyl-CoA <=> a cis-2-enoyl-CoA + H2O  (cytosol)
   Genes: (CHC_T00009349001_1) or (CHC_T00009110001_1) or (CHC_T00009422001_1) or (CHC_T00009190001_1)

15. TransportSeed_SULFATE
   sulfate [extracellular] => sulfate [cytosol]

16. CYSTAGLY-RXN (RXN-15130)
   L-cystathionine + H2O => ammonium + L-cysteine + 2-oxobutanoate  (cytosol)
   Genes: CHC_T00008547001_1

17. biomass_rxn
   2.375 glycerol + 0.3 L-cysteine + 0.123 D-glycerate + 26.6 L-alanine + 0.85 L-valine + 0.1 L-arginine + 10.7 L-glutamine + 0.878 succinate + 0.01 4-aminobutanoate + 3.35 L-serine + 3.8 glycine + 0.115 L-tryptophan + 0.125 L-tyrosine + 0.65 L-threonine + 0.029 glycolate + 331.4 D-mannitol + 1.35 L-proline + 18.85 L-glutamate + 0.35 L-lysine + 0.75 L-asparagine + 0.3 L-methionine + 9.37 D-threo-isocitrate + 0.1 L-ornithine + 0.35 L-phenylalanine + 2.7615 β-D-glucopyranose + 0.1 L-histidine + 12.5 L-aspartate + 19.3055 citrate + 0.3 L-leucine + 0.2 L-isoleucine => BIOMASS  (cytosol)

18. Transport_BIOMASS
   BIOMASS [cytosol] => BIOMASS [extracellular]

19. NADH:L-cystine oxidoreductase (CYSTINE-REDUCTASE-NADH-RXN)
   NAD+ + 2 L-cysteine <=> L-cystine + NADH + H+  (cytosol)

20. RXN-15128
   L-cystine => 2-aminoprop-2-enoate + thiocysteine + H+  (cytosol)
   Genes: CHC_T00008547001_1

21. L-Cystine Lysteine-lyase (deaminating) (CYSTHIOCYS-RXN)
   L-cystine + H2O => ammonium + thiocysteine + pyruvate  (cytosol)
   Genes: CHC_T00008547001_1

22. pyruvate:flavodoxin oxidoreductase (PYFLAVOXRE-RXN)
   pyruvate + H+ + an oxidized flavodoxin + CoA <=> a reduced flavodoxin + acetyl-CoA + CO2  (cytosol)
   Genes: (CHC_T00008442001_1) or (CHC_T00003376001_1) or (CHC_T00001730001_1) or (CHC_T00008758001_1) or (CHC_T00001454001_1) or (CHC_T00000866001_1) or (CHC_T00000865001_1) or (CHC_T00003402001_1) or (CHC_T00009061001_1)

23. FATTY-ACID-SYNTHASE-RXN
   acetyl-CoA + malonyl-CoA + H+ + NADPH <=> CO2 + CoA + a long-chain fatty acid + NADP+  (cytosol)

24. hexanoyl-CoA C-acyltransferase (RXN-14277)
   hexanoyl-CoA + acetyl-CoA <=> CoA + 3-oxooctanoyl-CoA  (cytosol)
   Genes: (CHC_T00009349001_1) or (CHC_T00009422001_1)

25. ACECOATRANS-RXN-CPD-10280/ACET//TETRACOSANOATE/ACETYL-COA.42.
   acetate + lignoceroyl-CoA <=> lignocerate + acetyl-CoA  (cytosol)

26. acetyl-CoA acetyltransferase (RXN-12561)
   propanoyl-CoA + acetyl-CoA <=> CoA + β-ketovaleryl-CoA  (cytosol)
   Genes: (CHC_T00008981001) or (CHC_T00008981001_1)

27. decanoyl-CoA C-acyltransferase (RXN-14274)
   acetyl-CoA + decanoyl-CoA <=> 3-oxododecanoyl-CoA + CoA  (cytosol)
   Genes: (CHC_T00009349001_1) or (CHC_T00009422001_1)

28. ACECOATRANS-RXN-CPD-14717/ACET//R-2-HYDROXYSTEARATE/ACETYL-COA.47.
   (R)-2-hydroxy-stearoyl-CoA + acetate <=> acetyl-CoA + (R)-2-hydroxystearate  (cytosol)

29. glutamate N-acetyltransferase / amino-acid N-acetyltransferase (RXN0-6948)
   L-methionine + acetyl-CoA => Nα-acetyl-L-methionine + CoA + H+  (cytosol)
   Genes: (CHC_T00008260001_1) or (CHC_T00008357001_1) or (CHC_T00008260001)

30. probable histone acetyltransferase GCN5 (HISTONE-ACETYLTRANSFERASE-RXN)
   acetyl-CoA + a [histone]-L-lysine <=> a [histone]-N6-acetyl-L-lysine + CoA + H+  (cytosol)
   Genes: (CHC_T00010337001_1) or (CHC_T00009270001_1) or (CHC_T00009566001_1) or (CHC_T00003519001_1) or (CHC_T00009270001)

31. histone deacetylase (3.5.1.98-RXN)
   a [histone]-N6-acetyl-L-lysine + H2O <=> acetate + a [histone]-L-lysine  (cytosol)
   Genes: (CHC_T00008970001_1) or (CHC_T00005509001_1) or (CHC_T00005143001_1) or (CHC_T00008698001) or (CHC_T00008970001)

32. Acetamide amidohydrolase (RXN-14728)
   H2O + acetamide <=> acetate + ammonium  (cytosol)
   Genes: CHC_T00009018001_1

33. Cysteine synthase CYS1 (SULFOCYS-RXN)
   O-acetyl-L-serine + thiosulfate <=> H+ + acetate + S-sulfo-L-cysteine  (cytosol)
   Genes: (CHC_T00008705001_1) or (CHC_T00008547001_1) or (CHC_T00008842001_1) or (CHC_T00008705001)

34. RXN-13684
   H2O + a mercapturate <=> an L-cysteine-S-conjugate + acetate  (cytosol)
   Genes: CHC_T00000215001_1

35. S-Adenosyl-L-methionine:histone-L-lysine N6-methyltransferase (HISTONE-LYSINE-N-METHYLTRANSFERASE-RXN)
   S-adenosyl-L-methionine + a [histone]-L-lysine => a [histone] N6-methyl-L-lysine + S-adenosyl-L-homocysteine + H+  (cytosol)
   Genes: (CHC_T00007737001_1) or (CHC_T00001983001_1) or (CHC_T00005569001_1)

36. [methionine synthase] reductase (2.1.1.135-RXN)
   2 S-adenosyl-L-homocysteine + 2 a [methionine synthase]-methylcob(I)alamin + NADP+ => 2 a [methionine synthase]-cob(II)alamin + 2 S-adenosyl-L-methionine + H+ + NADPH  (cytosol)
   Genes: CHC_T00009055001_1

37. 16S rRNA (uracil1498-N3)-methyltransferase (RXN-11598)
   a uracil1498 in 16S rRNA + S-adenosyl-L-methionine => H+ + an N3-methyluracil1498 in 16S rRNA + S-adenosyl-L-homocysteine  (cytosol)
   Genes: CHC_T00006177001_1

38. tRNA (5-methylaminomethyl-2-thiouridylate)-methyltransferase (RXN0-5144)
   a 5-aminomethyl-2-thiouridine in tRNA + S-adenosyl-L-methionine => a 5-methylaminomethyl-2-thiouridine in tRNA + S-adenosyl-L-homocysteine + H+  (cytosol)
   Genes: CHC_T00004341001_1

39. diphthamide synthase (RXN-11373)
   a 2-[(3S)-3-carboxy-3-(dimethylammonio)propyl]-L-histidine-[translation elongation factor 2] + S-adenosyl-L-methionine => S-adenosyl-L-homocysteine + a diphthine-[translation elongation factor 2] + H+  (cytosol)
   Genes: CHC_T00008650001_1

40. 2.1.1.127-RXN
   3 S-adenosyl-L-methionine + a [ribulose-1,5-bisphosphate-carboxylase]-lysine => 3 S-adenosyl-L-homocysteine + 3 H+ + a [ribulose-1,5-bisphosphate-carboxylase]-N6,N6,N6-trimethyl-L-lysine  (cytosol)
   Genes: CHC_T00002187001_1

41. 7-methylguanine transfer ribonucleate methylase (TRNA-GUANINE-N7--METHYLTRANSFERASE-RXN)
   a guanine46 in tRNA + S-adenosyl-L-methionine => an N7-methylguanine46 in tRNA + S-adenosyl-L-homocysteine  (cytosol)
   Genes: (CHC_T00000217001_1) or (CHC_T00000205001_1)

42. RXN-11374
   S-adenosyl-L-methionine + a 2-[(3S)-3-carboxy-3-(methylammonio)propyl]-L-histidine-[translation elongation factor 2] => S-adenosyl-L-homocysteine + H+ + a 2-[(3S)-3-carboxy-3-(dimethylammonio)propyl]-L-histidine-[translation elongation factor 2]  (cytosol)
   Genes: CHC_T00008650001_1

43. extended_2.1.1.143-RXN_DESMOSTEROL-CPD
   desmosterol + S-adenosyl-L-methionine => S-adenosyl-L-homocysteine + 24-methylenecholesterol + H+  (cytosol)
   Genes: (CHC_T00009101001) or (CHC_T00000837001)

44. 5-methyluridine54 tRNA methyltransferase (TRNA-URACIL-5--METHYLTRANSFERASE-RXN)
   S-adenosyl-L-methionine + a uracil54 in tRNA => S-adenosyl-L-homocysteine + a 5-methyluracil54 in tRNA + H+  (cytosol)
   Genes: CHC_T00008089001_1

45. RXN-14480
   N6-dimethylallyladenosine37 in tRNA + a reduced electron acceptor + a sulfurated + S-adenosyl-L-methionine => an unsulfurated + L-methionine + 2-thio-N6-dimethylallyladenosine37 in tRNA + an oxidized electron acceptor + H+ + 5'-deoxyadenosine  (cytosol)
   Genes: (CHC_T00000153001_1) or (CHC_T00003933001_1)

46. D-glucose:acceptor oxidoreductase (RXN-11334)
   an oxidized electron acceptor + D-glucopyranose <=> D-glucono-1,5-lactone + a reduced electron acceptor  (cytosol)
   Genes: CHC_T00002689001_1

47. DPNH diaphorase (NADH-DEHYDROGENASE-RXN)
   an oxidized electron acceptor + H+ + NADH <=> NAD+ + a reduced electron acceptor  (cytosol)
   Genes: (CHC_T00008785001_1) or (CHC_T00004265001_1) or (CHC_T00007379001_1)

48. 15-cis-phytoene:acceptor oxidoreductase (lycopene-forming) (RXN-12414)
   15-cis-phytoene + 4 an oxidized electron acceptor <=> 4 a reduced electron acceptor + all-trans-lycopene  (cytosol)

49. L-selenocysteine selenide-lyase (L-alanine-forming) (SELENOCYSTEINE-LYASE-RXN)
   L-selenocysteine + a reduced electron acceptor => an oxidized electron acceptor + 2 H+ + L-alanine + selenide  (cytosol)
   Genes: (CHC_T00008053001_1) or (CHC_T00000657001_1)

50. cysteine:[ThiI sulfur-carrier protein]-L-cysteine sulfurtransferase desulfurase (RXN-9787)
   L-cysteine + a ThiI sulfur-carrier protein <=> an S-sulfanyl-[ThiI sulfur-carrier protein] + L-alanine  (cytosol)
   Genes: (CHC_T00009510001_1) or (CHC_T00008053001_1) or (CHC_T00000657001_1)

51. RXN0-5063
   N6-dimethylallyladenosine37 in tRNA + a reduced electron acceptor + 2 S-adenosyl-L-methionine + a sulfurated => 2-methylthio-N6-dimethylallyladenosine37 in tRNA + an oxidized electron acceptor + 5'-deoxyadenosine + an unsulfurated + S-adenosyl-L-homocysteine + 2 H+ + L-methionine  (cytosol)
   Genes: (CHC_T00000153001_1) or (CHC_T00003933001_1)

52. RXN-14304
   phosphate + 5'-deoxyadenosine <=> 5-deoxy-α-ribose 1-phosphate + adenine  (cytosol)
   Genes: CHC_T00008714001_1

53. Dimethylsulfonioacetate:L-homocysteine S-methyltransferase (2.1.1.3-RXN)
   dimethylsulfonioacetate + L-homocysteine <=> S-methylthioglycolate + L-methionine + H+  (cytosol)
   Genes: CHC_T00000853001_1

54. RXN-12587
   an [L-cysteine desulfurase] L-cysteine persulfide + an unsulfurated <=> a sulfurated + an [L-cysteine desulfurase]-L-cysteine  (cytosol)
   Genes: (CHC_T00009510001_1) or (CHC_T00008053001_1) or (CHC_T00000657001_1)

55. RXN0-6359
   a sulfurated + hydrogen cyanide => an unsulfurated + thiocyanate + H+  (cytosol)
   Genes: CHC_T00008822001_1

56. IscS (RXN-12588)
   an unsulfurated + L-cysteine => a sulfurated + L-alanine  (cytosol)
   Genes: (CHC_T00009510001_1) or (CHC_T00008053001_1) or (CHC_T00000657001_1)

57. biotin synthetase (RXN-17472)
   S-adenosyl-L-methionine + H+ + dethiobiotin + a sulfurated + 2 a reduced [2Fe-2S] ferredoxin => L-methionine + 5'-deoxyadenosine + an unsulfurated + 2 an oxidized [2Fe-2S] ferredoxin + 9-mercaptodethiobiotin  (cytosol)
   Genes: (CHC_T00009361001) or (CHC_T00009361001_1)

58. biotin synthetase (RXN-17473)
   9-mercaptodethiobiotin + S-adenosyl-L-methionine => H+ + 5'-deoxyadenosine + biotin + L-methionine  (cytosol)
   Genes: (CHC_T00009361001) or (CHC_T00009361001_1)

59. RXN0-7192
   ATP + biotin + H+ => diphosphate + biotinyl-5'-adenylate  (cytosol)
   Genes: CHC_T00001081001_1

60. Biotin:apo-[3-methylcrotonoyl-CoA:carbon-dioxide ligase (6.3.4.11-RXN)
   ATP + biotin + an apo-[3-methylcrotonoyl-CoA:carbon-dioxide ligase (ADP-forming)] => a holo-[3-methylcrotonoyl-CoA:carbon-dioxide ligase (ADP-forming)] + diphosphate + AMP  (cytosol)
   Genes: CHC_T00001081001_1

61. biotin-[methylmalonyl-CoA-carboxyltransferase] ligase (6.3.4.9-RXN)
   biotin + ATP + an apo-[methylmalonyl-CoA:pyruvate carboxytransferase] => diphosphate + a holo-[methylmalonyl-CoA:pyruvate carboxytransferase] + AMP  (cytosol)
   Genes: CHC_T00001081001_1

62. biotin-[propionyl-CoA-carboxylase (ATP-hydrolysing)] ligase (6.3.4.10-RXN)
   ATP + biotin + apo-[propionyl-CoA:carbon-dioxide ligase (ADP-forming)] => AMP + [propionyl-CoA:carbon-dioxide ligase (ADP-forming)] + diphosphate  (cytosol)
   Genes: CHC_T00001081001_1

63. RXN0-2023
   a uridine34 in tRNA + a reduced electron acceptor + ATP + a [TusE sulfur carrier protein]-S-sulfanylcysteine => a [TusE sulfur carrier protein]-L-cysteine + an oxidized electron acceptor + H+ + diphosphate + a 2-thiouridine34 in tRNA + AMP  (cytosol)
   Genes: CHC_T00007882001_1

64. hexose oxidase (RXN-17229)
   oxygen + D-glucopyranose <=> hydrogen peroxide + D-glucono-1,5-lactone  (cytosol)
   Genes: CHC_T00009130001

65. RXN-14481
   2-thio-N6-dimethylallyladenosine37 in tRNA + S-adenosyl-L-methionine => 2-methylthio-N6-dimethylallyladenosine37 in tRNA + H+ + S-adenosyl-L-homocysteine  (cytosol)
   Genes: (CHC_T00000153001_1) or (CHC_T00003933001_1)

66. 23S rRNA (uridine2552-2'-O)-methyltransferase (RXN-11845)
   S-adenosyl-L-methionine + uridine2552 in 23S rRNA => S-adenosyl-L-homocysteine + H+ + a 2'-O-methyluridine2552 in 23S rRNA  (cytosol)
   Genes: CHC_T00000312001_1

67. RXN-13405
   2 S-adenosyl-L-methionine + sarcosine => 2 H+ + glycine betaine + 2 S-adenosyl-L-homocysteine  (cytosol)
   Genes: CHC_T00006195001_1

68. extended_2.1.1.143-RXN_CPD-707
   campesterol + S-adenosyl-L-methionine => stigmasterol + S-adenosyl-L-homocysteine + 24-methylenecholesterol + H+  (cytosol)
   Genes: (CHC_T00009101001) or (CHC_T00000837001)

69. D-aspartyl/L-isoaspartyl methyltransferase (2.1.1.77-RXN)
   a [protein]-L-β-isoaspartate + S-adenosyl-L-methionine => S-adenosyl-L-homocysteine + a protein L-β-isoaspartate α-methyl ester  (cytosol)
   Genes: CHC_T00003310001_1

70. S-adenosyl-L-methionine:unsaturated-phospholipid methyltransferase (methenylating) (2.1.1.16-RXN)
   S-adenosyl-L-methionine + a [phospholipid] olefinic fatty acid => S-adenosyl-L-homocysteine + H+ + a [phospholipid] methylene fatty acid  (cytosol)
   Genes: CHC_T00009046001_1

71. S-adenosyl-L-methionine:2-(3-carboxy-3-aminopropyl)-L-histidine methyltransferase (RXN-11370)
   S-adenosyl-L-methionine + a 2-[(3S)-3-amino-3-carboxypropyl]-L-histidine-[translation elongation factor 2] => S-adenosyl-L-homocysteine + a 2-[(3S)-3-carboxy-3-(methylammonio)propyl]-L-histidine-[translation elongation factor 2] + H+  (cytosol)
   Genes: CHC_T00008650001_1

72. S-Adenosyl-L-methionine:uroporphyrin-III C-methyltransferase (RXN-13403)
   uroporphyrinogen-III + 2 S-adenosyl-L-methionine => precorrin-2 + H+ + 2 S-adenosyl-L-homocysteine  (cytosol)
   Genes: CHC_T00000927001_1

73. sirohydrochlorin cobaltochelatase (RXN-8759)
   Co2+ + precorrin-2 <=> cobalt-precorrin-2 + 4 H+  (cytosol)
   Genes: CHC_T00007728001_1

74. RXN0-5419
   S-adenosyl-L-methionine + a non-methylated ribosomal protein L11 => S-adenosyl-L-homocysteine + a methylated ribosomal protein L11  (cytosol)
   Genes: CHC_T00002256001_1

75. 23S rRNA (adenine1618-N6)-methyltransferase (RXN-11596)
   adenine1618 in 23S rRNA + S-adenosyl-L-methionine => an N6-methyladenine1618 in 23S rRNA + H+ + S-adenosyl-L-homocysteine  (cytosol)
   Genes: CHC_T00003709001_1

76. S-adenosyl-L-methionine:3-hexaprenyl-4,5-dihydroxylate (RXN-11757)
   S-adenosyl-L-methionine + a 3,4-dihydroxy-5-all-trans-polyprenylbenzoate => H+ + S-adenosyl-L-homocysteine + a 3-methoxy-4-hydroxy-5-all-trans-polyprenylbenzoate  (cytosol)
   Genes: CHC_T00007491001_1

77. isoprenylcysteine carboxyl methyltransferase (2.1.1.100-RXN)
   a [protein] C-terminal S-farnesyl-L-cysteine + S-adenosyl-L-methionine => a [protein] C-terminal S-farnesyl-L-cysteine methyl ester + S-adenosyl-L-homocysteine  (cytosol)
   Genes: (CHC_T00009080001) or (CHC_T00007107001_1) or (CHC_T00007321001_1)

78. 2-octaprenyl-3-methyl-5-hydroxy-6-methoxy-1,4-benzoquinone methyltransferase (RXN-11758)
   a demethylated ubiquinol + S-adenosyl-L-methionine => S-adenosyl-L-homocysteine + H+ + an ubiquinol  (cytosol)
   Genes: (CHC_T00001339001_1) or (CHC_T00005416001_1) or (CHC_T00000517001_1) or (CHC_T00000214001_1)

79. electron transfer flavoprotein-ubiquinone oxidoreductase (1.5.5.1-RXN)
   a ubiquinone + a reduced electron-transfer flavoprotein <=> an ubiquinol + H+ + an oxidized electron-transfer flavoprotein  (cytosol)
   Genes: (CHC_T00008888001) or (CHC_T00008888001_1)

80. Putative Acyl-COA dehydrogenase (RXN-17788)
   H+ + palmitoleoyl-CoA + an oxidized electron-transfer flavoprotein => (2E,9Z)-hexadecenoyl-CoA + a reduced electron-transfer flavoprotein  (cytosol)
   Genes: (CHC_T00009166001) or (CHC_T00009166001_1)

81. RXN-17789
   (2E,9Z)-hexadecenoyl-CoA + H2O => (S)-3-hydroxy-(9Z)-hexadecenoyl-CoA  (cytosol)
   Genes: (CHC_T00009110001_1) or (CHC_T00009349001_1) or (CHC_T00009422001_1) or (CHC_T00009190001_1)

82. RXN-17790
   (S)-3-hydroxy-(9Z)-hexadecenoyl-CoA + NAD+ => NADH + H+ + 3-oxo-(9Z)-hexadecenoyl-CoA  (cytosol)
   Genes: (CHC_T00009349001_1) or (CHC_T00008557001_1) or (CHC_T00009422001_1)

83. RXN-17791
   3-oxo-(9Z)-hexadecenoyl-CoA + CoA => (7Z)-tetradecenoyl-CoA + acetyl-CoA  (cytosol)
   Genes: (CHC_T00009349001_1) or (CHC_T00009422001_1)

84. acetyl-CoA:enzyme N6-(dihydrolipoyl)lysine S-acetyltransferase (DIHYDLIPACETRANS-RXN)
   acetyl-CoA + dihydrolipoamide => CoA + S-acetyldihydrolipoamide  (cytosol)
   Genes: (CHC_T00007380001_1) or (CHC_T00004322001_1)

85. NAT (PEPTIDE-ALPHA-N-ACETYLTRANSFERASE-RXN)
   acetyl-CoA + an N-terminal amino acyl-[protein] <=> H+ + CoA + an Nα-acetylated [protein] N-terminal amino acid  (cytosol)
   Genes: CHC_T00007027001_1

86. Putative Acyl-COA dehydrogenase (RXN-17792)
   H+ + (7Z)-tetradecenoyl-CoA + an oxidized electron-transfer flavoprotein => (2E,7Z)-tetradecenoyl-CoA + a reduced electron-transfer flavoprotein  (cytosol)
   Genes: (CHC_T00009166001) or (CHC_T00009166001_1)

87. RXN-17793
   H2O + (2E,7Z)-tetradecenoyl-CoA => (S)-3-hydroxy-(7Z)-tetradecenoyl-CoA  (cytosol)
   Genes: (CHC_T00008557001_1) or (CHC_T00009349001_1) or (CHC_T00009422001_1)

88. RXN-17794
   NAD+ + (S)-3-hydroxy-(7Z)-tetradecenoyl-CoA => H+ + NADH + 3-oxo-(7Z)-tetradecenoyl-CoA  (cytosol)
   Genes: (CHC_T00009349001_1) or (CHC_T00008557001_1) or (CHC_T00009422001_1)

89. RXN-17795
   3-oxo-(7Z)-tetradecenoyl-CoA + CoA => (5Z)-dodecenoyl-CoA + acetyl-CoA  (cytosol)
   Genes: (CHC_T00009349001_1) or (CHC_T00009422001_1)

90. Putative Acyl-COA dehydrogenase (RXN-17796)
   (5Z)-dodecenoyl-CoA + H+ + an oxidized electron-transfer flavoprotein => a reduced electron-transfer flavoprotein + (2E,5Z)-dodecenoyl-CoA  (cytosol)
   Genes: (CHC_T00009166001) or (CHC_T00009166001_1)

91. RXN-17797
   H2O + (2E,5Z)-dodecenoyl-CoA => (S)-3-hydroxy-(5Z)-dodecenoyl-CoA  (cytosol)
   Genes: (CHC_T00009349001_1) or (CHC_T00008557001_1) or (CHC_T00009422001_1)

92. RXN-17798
   NAD+ + (S)-3-hydroxy-(5Z)-dodecenoyl-CoA => H+ + 3-oxo-(5Z)-dodecenoyl-CoA + NADH  (cytosol)
   Genes: (CHC_T00009349001_1) or (CHC_T00008557001_1) or (CHC_T00009422001_1)

93. RXN-17799
   3-oxo-(5Z)-dodecenoyl-CoA + CoA => acetyl-CoA + 3-cis-decenoyl-CoA  (cytosol)
   Genes: (CHC_T00009349001_1) or (CHC_T00009422001_1)

94. electron transfer flavoprotein-ubiquinone oxidoreductase (RXN66-550)
   a reduced electron-transfer flavoprotein + a ubiquinone => H+ + an oxidized electron-transfer flavoprotein + an ubiquinol  (cytosol)
   Genes: (CHC_T00008888001) or (CHC_T00008888001_1)

95. Putative Acyl-COA dehydrogenase (RXN-17775)
   an oxidized electron-transfer flavoprotein + oleoyl-CoA + H+ => (2E,9Z)-octadecenoyl-CoA + a reduced electron-transfer flavoprotein  (cytosol)
   Genes: (CHC_T00009166001) or (CHC_T00009166001_1)

96. RXN-17776
   H2O + (2E,9Z)-octadecenoyl-CoA => (S)-3-hydroxy-(9Z)-octadecenoyl-CoA  (cytosol)
   Genes: (CHC_T00009110001_1) or (CHC_T00009349001_1) or (CHC_T00009422001_1) or (CHC_T00009190001_1)

97. RXN-17777
   NAD+ + (S)-3-hydroxy-(9Z)-octadecenoyl-CoA => 3-oxo-(9Z)-octadecenoyl-CoA + H+ + NADH  (cytosol)
   Genes: (CHC_T00009349001_1) or (CHC_T00008557001_1) or (CHC_T00009422001_1)

98. RXN-17778
   3-oxo-(9Z)-octadecenoyl-CoA + CoA => acetyl-CoA + (7Z)-hexadecenoyl-CoA  (cytosol)
   Genes: (CHC_T00009349001_1) or (CHC_T00009422001_1)

99. Putative Acyl-COA dehydrogenase (RXN-17779)
   H+ + an oxidized electron-transfer flavoprotein + (7Z)-hexadecenoyl-CoA => (2E,7Z)-hexadecenoyl-CoA + a reduced electron-transfer flavoprotein  (cytosol)
   Genes: (CHC_T00009166001) or (CHC_T00009166001_1)

100. RXN-17780
   (2E,7Z)-hexadecenoyl-CoA + H2O => (S)-3-hydroxy-(7Z)-hexadecenoyl-CoA  (cytosol)
   Genes: (CHC_T00009349001_1) or (CHC_T00009110001_1) or (CHC_T00009422001_1) or (CHC_T00009190001_1)

101. RXN-17781
   NAD+ + (S)-3-hydroxy-(7Z)-hexadecenoyl-CoA => 3-oxo-(7Z)-hexadecenoyl-CoA + NADH + H+  (cytosol)
   Genes: (CHC_T00009349001_1) or (CHC_T00008557001_1) or (CHC_T00009422001_1)

102. RXN-17782
   3-oxo-(7Z)-hexadecenoyl-CoA + CoA => acetyl-CoA + (5Z)-tetradecenoyl-CoA  (cytosol)
   Genes: (CHC_T00009349001_1) or (CHC_T00009422001_1)

103. Putative Acyl-COA dehydrogenase (RXN-17783)
   H+ + an oxidized electron-transfer flavoprotein + (5Z)-tetradecenoyl-CoA => (2E,5Z)-tetradecenoyl-CoA + a reduced electron-transfer flavoprotein  (cytosol)
   Genes: (CHC_T00009166001) or (CHC_T00009166001_1)

104. Putative Acyl-COA dehydrogenase (RXN-17784)
   H+ + an oxidized electron-transfer flavoprotein + cis-vaccenoyl-CoA => a reduced electron-transfer flavoprotein + (2E,11Z)-octadecenoyl-CoA  (cytosol)
   Genes: (CHC_T00009166001) or (CHC_T00009166001_1)

105. RXN-17785
   (2E,11Z)-octadecenoyl-CoA + H2O => (S)-3-hydroxy-(11Z)-octadecenoyl-CoA  (cytosol)
   Genes: (CHC_T00009110001_1) or (CHC_T00009349001_1) or (CHC_T00009422001_1) or (CHC_T00009190001_1)

106. RXN-17786
   (S)-3-hydroxy-(11Z)-octadecenoyl-CoA + NAD+ => NADH + H+ + 3-oxo-(11Z)-octadecenoyl-CoA  (cytosol)
   Genes: (CHC_T00008557001_1) or (CHC_T00009349001_1) or (CHC_T00009422001_1)

107. RXN-17787
   3-oxo-(11Z)-octadecenoyl-CoA + CoA => acetyl-CoA + palmitoleoyl-CoA  (cytosol)
   Genes: (CHC_T00009349001_1) or (CHC_T00009422001_1)

108. 1-acyl-sn-glycerol-3-phosphate acyltransferase (RXN-17019)
   palmitoleoyl-CoA + 1-myristoylglycerol 3-phosphate => CoA + 1-myristoyl-2-palmitoleoyl phosphatidate  (cytosol)
   Genes: (CHC_T00009396001_1) or (CHC_T00008713001_1) or (CHC_T00009396001) or (CHC_T00009195001) or (CHC_T00008325001) or (CHC_T00008713001) or (CHC_T00008526001)

109. RXN-10662
   palmitoleoyl-CoA + H2O => H+ + CoA + palmitoleate  (cytosol)

110. 1-acyl-sn-glycerol-3-phosphate acyltransferase (RXN-17008)
   1-palmitoylglycerol 3-phosphate + palmitoleoyl-CoA => CoA + 1-palmitoyl-2-palmitoleoyl phosphatidate  (cytosol)
   Genes: (CHC_T00009396001_1) or (CHC_T00008713001_1) or (CHC_T00009396001) or (CHC_T00009195001) or (CHC_T00008325001) or (CHC_T00008713001) or (CHC_T00008526001)

111. 1-acyl-sn-glycerol-3-phosphate acyltransferase (RXN-17009)
   palmitoleoyl-CoA + 1-cis-vaccenoylglycerol-3-phosphate => 1-cis-vaccenoyl-2-palmitoleoyl phosphatidate + CoA  (cytosol)
   Genes: (CHC_T00009396001_1) or (CHC_T00008713001_1) or (CHC_T00009396001) or (CHC_T00009195001) or (CHC_T00008325001) or (CHC_T00008713001) or (CHC_T00008526001)

112. 2-demethylmenaquinone methyltransferase (RXN-11046)
   S-adenosyl-L-methionine + a demethylmenaquinol => H+ + a menaquinol + S-adenosyl-L-homocysteine  (cytosol)
   Genes: (CHC_T00001339001_1) or (CHC_T00005416001_1) or (CHC_T00000517001_1) or (CHC_T00000214001_1)

113. menaquinol-cytochrome c reductase (RXN-14107)
   2 an oxidized c-type cytochrome [extracellular] + a menaquinol [cytosol] => a menaquinone [cytosol] + 2 H+ [cytosol] + 2 a reduced c-type cytochrome [extracellular]
   Genes: (CHC_T00008759001_1) or (CHC_T00009218001_1) or (CHC_T00007973001_1) or (CHC_T00008759001)

114. RXN-14177
   S-adenosyl-L-methionine + 6-methoxy-2-all-trans-octaprenyl-1,4-benzoquinone => S-adenosyl-L-homocysteine + H+ + 3-methyl-6-methoxy-2-octaprenyl-1,4-benzoquinone  (cytosol)
   Genes: (CHC_T00008031001_1) or (CHC_T00008204001_1) or (CHC_T00000947001_1) or (CHC_T00006177001_1) or (CHC_T00008919001_1) or (CHC_T00005416001_1) or (CHC_T00001339001_1) or (CHC_T00000517001_1) or (CHC_T00000214001_1)

115. RXN66-474-R-2-HYDROXYSTEARATE/ATP/CO-A//CPD-14717/AMP/PPI.48.
   CoA + ATP + (R)-2-hydroxystearate => AMP + diphosphate + (R)-2-hydroxy-stearoyl-CoA  (cytosol)

116. RXN66-475-CPD-14717//CPD-14719/FORMYL-COA.32.
   (R)-2-hydroxy-stearoyl-CoA => formyl-CoA + heptadecanal  (cytosol)

117. RXN66-476-CPD-14719/NAD/WATER//CPD-7830/NADH/PROTON.42.
   heptadecanal + H2O + NAD+ => heptadecanoate + NADH + 2 H+  (cytosol)

118. RXN-16415-TETRACOSANOATE/ATP/CO-A//CPD-10280/AMP/PPI.43.
   CoA + ATP + lignocerate <=> diphosphate + AMP + lignoceroyl-CoA  (cytosol)

119. THIOESTER-RXN[CCO-CYTOSOL]-CPD-10280/WATER//TETRACOSANOATE/CO-A/PROTON.57.
   lignoceroyl-CoA + H2O => CoA + H+ + lignocerate  (cytosol)

120. Pyridoxamine-5'-phosphate:2-oxoglutarate aminotransferase (RXN0-5240)
   pyridoxal 5'-phosphate + D-alanine <=> pyruvate + pyridoxamine 5'-phosphate  (cytosol)
   Genes: (CHC_T00009460001_1) or (CHC_T00008323001_1)

121. pyruvate kinase (RXN-14117)
   GTP + pyruvate <=> H+ + GDP + phosphoenolpyruvate  (cytosol)
   Genes: (CHC_T00008482001_1) or (CHC_T00008652001_1) or (CHC_T00008530001_1) or (CHC_T00008482001) or (CHC_T00008530001)

122. pyruvate kinase (RXN-14192)
   pyruvate + dATP <=> H+ + dADP + phosphoenolpyruvate  (cytosol)
   Genes: (CHC_T00008482001_1) or (CHC_T00008652001_1) or (CHC_T00008530001_1) or (CHC_T00008482001) or (CHC_T00008530001)

123. ADPase (RXN-14215)
   dADP + H2O => dAMP + H+ + phosphate  (cytosol)
   Genes: (CHC_T00003677001_1) or (CHC_T00001236001_1)

124. 2'-Deoxyadenosine 5'-monophosphate phosphohydrolase (RXN-14161)
   dAMP + H2O => phosphate + 2'-deoxyadenosine  (cytosol)
   Genes: CHC_T00000267001_1

125. pyruvate kinase (RXN-14207)
   pyruvate + dGTP <=> phosphoenolpyruvate + dGDP + H+  (cytosol)
   Genes: (CHC_T00008652001_1) or (CHC_T00008530001_1) or (CHC_T00008482001_1) or (CHC_T00008482001) or (CHC_T00008530001)

126. nucleoside-diphosphatase (dGDP) (RXN-14218)
   H2O + dGDP => H+ + phosphate + dGMP  (cytosol)
   Genes: (CHC_T00003677001_1) or (CHC_T00001236001_1)

127. 2'-Deoxyguanosine 5'-monophosphate phosphohydrolase (RXN-14142)
   dGMP + H2O => phosphate + 2'-deoxyguanosine  (cytosol)
   Genes: CHC_T00000267001_1

128. pyruvate:thiamin diphosphate acetaldehydetransferase (decarboxylating) (RXN-12583)
   H+ + thiamine diphosphate + pyruvate => CO2 + 2-(α-hydroxyethyl)thiamine diphosphate  (cytosol)
   Genes: (CHC_T00008732001_1) or (CHC_T00008442001_1) or (CHC_T00008732001)

129. 2-(α-hydroxyethyl)-TPP:[dihydrolipoyllysine-residue acetyltransferase]-lipoyllysine acetyltransferase (RXN-12508)
   a [pyruvate dehydrogenase E2 protein] N6-lipoyl-L-lysine + 2-(α-hydroxyethyl)thiamine diphosphate => a [pyruvate dehydrogenase E2 protein] N6-S-acetyldihydrolipoyl-L-lysine + thiamine diphosphate  (cytosol)
   Genes: (CHC_T00008442001_1) or (CHC_T00008732001_1) or (CHC_T00008732001)

130. Thiamin diphosphate phosphohydrolase (RXN0-3542)
   H2O + thiamine diphosphate <=> thiamine phosphate + phosphate + H+  (cytosol)
   Genes: CHC_T00001236001_1

131. L-Cysteine L-homocysteine-lyase (deaminating) (LCYSDESULF-RXN)
   H2O + L-cysteine => hydrogen sulfide + pyruvate + ammonium  (cytosol)
   Genes: CHC_T00008547001_1

132. O-Succinyl-L-homoserine succinate-lyase (adding cysteine) (RXN-9384)
   hydrogen sulfide + O-succinyl-L-homoserine <=> succinate + L-homocysteine + H+  (cytosol)
   Genes: (CHC_T00007345001_1) or (CHC_T00005639001_1) or (CHC_T00003042001_1) or (CHC_T00004833001_1)

133. HOMOCYSMETB12-RXN-HOMO-CYS/5-METHYL-THF//MET/THF.31.
   L-homocysteine + N5-methyl-tetrahydropteroyl mono-L-glutamate => tetrahydropteroyl mono-L-glutamate + L-methionine  (cytosol)

134. GLYOHMETRANS-RXN-SER/THF//GLY/METHYLENE-THF/WATER.33.
   tetrahydropteroyl mono-L-glutamate + L-serine <=> H2O + 5,10-methylenetetrahydropteroyl mono-L-glutamate + glycine  (cytosol)

135. GCVMULTI-RXN-GLY/THF/NAD//METHYLENE-THF/AMMONIUM/CARBON-DIOXIDE/NADH.56.
   NAD+ + glycine + tetrahydropteroyl mono-L-glutamate <=> 5,10-methylenetetrahydropteroyl mono-L-glutamate + NADH + ammonium + CO2  (cytosol)

136. 1.5.1.20-RXN-5-METHYL-THF/NAD//METHYLENE-THF/NADH/PROTON.44.
   5,10-methylenetetrahydropteroyl mono-L-glutamate + H+ + NADH => NAD+ + N5-methyl-tetrahydropteroyl mono-L-glutamate  (cytosol)

137. succinate dehydrogenase (Complex II) flavoprotein subunit precursor (RXN-15378)
   succinate + caldariellaquinone => caldariellaquinol + fumarate  (cytosol)
   Genes: (CHC_T00008943001_1) or (CHC_T00007584001_1) or (CHC_T00007286001_1) or (CHC_T00006990001_1) or (CHC_T00001817001_1) or (CHC_T00008943001)

138. CYSTATHIONASE-RXN
   L-cystathionine + H2O <=> L-cysteine + L-homoserine  (cytosol)

139. L-cysteine transport via diffusion (extracellular to periplasm) (RXN0-1924)
   L-cysteine [cytosol] => L-cysteine [extracellular]
   Genes: CHC_T00004780001_1

140. HOMOSERDEAM-RXN
   L-homoserine => ammonium + 2-oxobutanoate  (cytosol)
   Genes: CHC_T00008547001_1

141. RXN-14049
   L-homoserine => (2Z)-2-aminobut-2-enoate + H+ + H2O  (cytosol)
   Genes: CHC_T00008547001_1

142. L-glutamate:tRNAGlx ligase (AMP-forming) (6.1.1.24-RXN)
   ATP + a tRNAGlx + L-glutamate => an L-glutamyl-[tRNAGlx] + diphosphate + AMP  (cytosol)
   Genes: (CHC_T00008453001_1) or (CHC_T00002361001_1)

143. DNase V (3.1.21.7-RXN)
   H2O + a DNA containing an apurinic/apyrimidinic site => H+ + a 2'-deoxyribonucleoside 5'-monophosphate  (cytosol)
   Genes: CHC_T00005665001_1

144. TransportSeed_Light
   hν [extracellular] => hν [cytosol]

145. RXN-17744
   2 NADPH + 2 H+ + stearoyl-CoA => 1-octadecanol + 2 NADP+ + CoA  (cytosol)

146. LONG-CHAIN-ALCOHOL-DEHYDROGENASE-RXN-CPD-7873/NAD/WATER//STEARIC_ACID/NADH/PROTON.45.
   1-octadecanol + 2 NAD+ + H2O <=> 3 H+ + 2 NADH + stearate  (cytosol)

147. RXN-11820-STEARIC_ACID/HYDROGEN-PEROXIDE//R-2-HYDROXYSTEARATE/WATER.58.
   hydrogen peroxide + stearate => H2O + (R)-2-hydroxystearate  (cytosol)

148. TransportSeed_MN+2
   Mn2+ [extracellular] => Mn2+ [cytosol]

149. TRANS-RXN1HP7-41
   H2O [cytosol] + Co2+ [extracellular] + ATP [cytosol] => ADP [cytosol] + Co2+ [cytosol] + phosphate [cytosol]
   Genes: (CHC_T00005840001_1) or (CHC_T00002066001_1)

150. Farnesyl diphosphate:Isopentenyl diphosphate farnesyl transferase (RXN0-5180)
   (2E,6E)-farnesyl diphosphate + isopentenyl diphosphate <=> diphosphate + 2-cis,6-trans,10-trans-geranylgeranyl diphosphate  (cytosol)
   Genes: (CHC_T00007345001_1) or (CHC_T00005639001_1) or (CHC_T00001389001_1) or (CHC_T00004833001_1) or (CHC_T00003042001_1)

151. 15-cis-phytoene synthase (RXN-13323)
   2 2-cis,6-trans,10-trans-geranylgeranyl diphosphate <=> 15-cis-phytoene + 2 diphosphate  (cytosol)

152. RXN-13961
   3 NADPH + 3 oxygen + a 14α-methylsteroid + 2 H+ => 3 NADP+ + a Δ14steroid + 4 H2O + formate  (cytosol)
   Genes: CHC_T00009303001_1

153. hydroxypyruvate reductase (NADP+) (RXN0-300)
   H+ + hydroxypyruvate + NADPH => NADP+ + D-glycerate  (cytosol)
   Genes: (CHC_T00009559001_1) or (CHC_T00009559001)

154. 1,3-diphosphoglycerate phosphatase (ACYLPHOSPHATASE-RXN)
   H2O + an acyl phosphate => a carboxylate + phosphate + H+  (cytosol)
   Genes: CHC_T00007234001_1

155. Pyruvaldehyde:NAD+ oxidoreductase (ALDEHYDE-DEHYDROGENASE-NADORNOP+-RXN)
   an aldehyde + H2O + NAD(P)+ <=> NAD(P)H + a carboxylate + 2 H+  (cytosol)
   Genes: CHC_T00008341001_1

156. Acylase I (AMINOACYLASE-RXN)
   H2O + an N-acylated aliphatic-L-amino acid <=> an aliphatic L-amino acid + a carboxylate  (cytosol)
   Genes: CHC_T00000215001_1

157. nitrilase (3.5.5.1-RXN)
   a nitrile + 2 H2O <=> ammonium + a carboxylate  (cytosol)
   Genes: (CHC_T00008379001_1) or (CHC_T00008379001)

158. methylsterol monooxygenase (RXN-6271)
   4β-hydroxymethyl-4α-methyl-5α-cholest-7-en-3β-ol + NAD(P)H + oxygen + H+ => 2 H2O + 3β-hydroxy-4β-methyl-5α-cholest-7-ene-4α-carbaldehyde + NAD(P)+  (cytosol)
   Genes: CHC_T00010320001_1

159. methylsterol monooxygenase (RXN-6269)
   3β-hydroxy-4β-methyl-5α-cholest-7-ene-4α-carbaldehyde + NAD(P)H + oxygen => NAD(P)+ + 3β-hydroxy-4β-methyl-5α-cholest-7-ene-4α-carboxylate + H2O  (cytosol)
   Genes: CHC_T00010320001_1

160. 3beta-hydroxy-4beta-methyl-5alpha-cholest-7-ene-4alpha- (1.1.1.170-RXN)
   3β-hydroxy-4β-methyl-5α-cholest-7-ene-4α-carboxylate + NAD(P)+ <=> NAD(P)H + CO2 + 4α-methyl-5α-cholest-7-en-3-one  (cytosol)
   Genes: CHC_T00003646001_1

161. Dus1p (RXN-12454)
   NAD(P)H + a uracil16 in tRNA + H+ => a 5,6-dihydrouracil16 in tRNA + NAD(P)+  (cytosol)
   Genes: CHC_T00009368001_1

162. Quinate:NAD+ 5-oxidoreductase (RXN-7967)
   L-quinate + NAD(P)+ => H+ + 3-dehydroquinate + NAD(P)H  (cytosol)
   Genes: CHC_T00007254001_1

163. 4-methylsterol monooxygenase (RXN-13709)
   3 oxygen + 2 H+ + 3 NAD(P)H + 4α-methyl-zymosterol => 4α-carboxy-5α-cholesta-8,24-dien-3β-ol + 4 H2O + 3 NAD(P)+  (cytosol)
   Genes: CHC_T00010320001_1

164. NADH:nitrate oxidoreductase (NITRATE-REDUCTASE-NADPORNOPH-RXN)
   H2O + nitrite + NAD(P)+ <=> H+ + nitrate + NAD(P)H  (cytosol)
   Genes: (CHC_T00008899001_1) or (CHC_T00003369001_1)

165. Dus1p (RXN-12455)
   NAD(P)H + H+ + a uracil17 in tRNA => a 5,6-dihydrouracil17 in tRNA + NAD(P)+  (cytosol)
   Genes: CHC_T00009368001_1

166. RXN-13926
   a 3β-hydroxy-4α-carboxysteroid + NAD(P)+ <=> NAD(P)H + CO2 + a 3-oxosteroid  (cytosol)
   Genes: CHC_T00003646001_1

167. squalene synthase (RXN66-281)
   H+ + presqualene diphosphate + NAD(P)H => diphosphate + NAD(P)+ + squalene  (cytosol)
   Genes: CHC_T00001581001_1

168. D-Glyceraldehyde-3-phosphate:NAD+ oxidoreductase(phosphorylating) (GAPDHSYNEC-RXN)
   NAD(P)+ + D-glyceraldehyde 3-phosphate + phosphate <=> 1,3-bisphospho-D-glycerate + NAD(P)H + H+  (cytosol)
   Genes: CHC_T00009438001_1

169. methylsterol monooxygenase (1.14.13.72-RXN)
   4,4-dimethyl-5α-cholest-7-en-3β-ol + H+ + oxygen + NAD(P)H => NAD(P)+ + 4β-hydroxymethyl-4α-methyl-5α-cholest-7-en-3β-ol + H2O  (cytosol)
   Genes: CHC_T00010320001_1

170. 4α-methyl-cholesta-8-enol 4- monooxygenase (RXN-13710)
   4α-methyl-cholesta-8-enol + 3 NAD(P)H + 3 oxygen + 2 H+ => 4α-carboxy-5α-cholesta-8-en-3β-ol + 3 NAD(P)+ + 4 H2O  (cytosol)
   Genes: CHC_T00010320001_1

171. RXN66-546
   NAD(P)H + (3R,5S)-1-pyrroline-3-hydroxy-5-carboxylate + 2 H+ => NAD(P)+ + trans-4-hydroxy-L-proline  (cytosol)
   Genes: CHC_T00001376001_1